Pathway: Porphyrin metabolism - Paracoccus aestuarii
KEGG pathway paex00860
Organism: Paracoccus aestuarii (Prokaryotes > Bacteria > Alphaproteobacteria > Paracoccus)
Derived from the reference map by orthology, which does not show that the pathway is active here.
Class: Metabolism > Metabolism of cofactors and vitamins

## Cobalamin biosynthesis, aerobic, uroporphyrinogen III => precorrin 2 => cobyrinate a,c-diamide (module M00925, complete in this genome)
Step 1: Uroporphyrinogen III => Precorrin 2. 2 S-Adenosyl-L-methionine + Uroporphyrinogen III <=> 2 S-Adenosyl-L-homocysteine + Precorrin 2 (R03194, EC 2.1.1.107). Catalysed by uroporphyrin-III C-methyltransferase: cobA (JHW48_01490).
Step 2: Precorrin 2 => Precorrin 3A. S-Adenosyl-L-methionine + Precorrin 2 <=> S-Adenosyl-L-homocysteine + Precorrin 3A + H+ (R03948, EC 2.1.1.130). Catalysed by precorrin-2/cobalt-factor-2 C20-methyltransferase: cobI (JHW48_01845).
Step 3: Precorrin 3A => Precorrin 3B. Precorrin 3A + Oxygen + NADH + H+ <=> Precorrin 3B + NAD+ + H2O (R05217, EC 1.14.13.83). Catalysed by precorrin-3B synthase: JHW48_01855.
Step 4: Precorrin 3B => Precorrin 4. S-Adenosyl-L-methionine + Precorrin 3B <=> S-Adenosyl-L-homocysteine + Precorrin 4 (R05180, EC 2.1.1.131). Catalysed by precorrin-3B C17-methyltransferase / cobalt-factor III methyltransferase: cobJ (JHW48_01840).
Step 5: Precorrin 4 => Precorrin 5. S-Adenosyl-L-methionine + Precorrin 4 <=> S-Adenosyl-L-homocysteine + Precorrin 5 (R05181, EC 2.1.1.133). Catalysed by precorrin-4/cobalt-precorrin-4 C11-methyltransferase: cobM (JHW48_01820).
Step 6: Precorrin 5 => Precorrin 6X. Precorrin 6X + Acetate + S-Adenosyl-L-homocysteine <=> Precorrin 5 + S-Adenosyl-L-methionine + H2O (R05219, EC 2.1.1.152). Catalysed by precorrin-6A synthase: JHW48_01805.
Step 7: Precorrin 6X => Precorrin 6Y. Precorrin 6Y + NADP+ <=> Precorrin 6X + NADPH + H+ (R05150, EC 1.3.1.54). Catalysed by precorrin-6A/cobalt-precorrin-6A reductase: JHW48_01835.
Step 8: Precorrin 6Y => Precorrin 8X. 2 S-Adenosyl-L-methionine + Precorrin 6Y <=> 2 S-Adenosyl-L-homocysteine + Precorrin 8X + CO2 (R05149, EC 2.1.1.132). Catalysed by precorrin-6B C5,15-methyltransferase / cobalt-precorrin-6B C5,C15-methyltransferase: cbiT (JHW48_01830).
Step 9: Precorrin 8X <=> Hydrogenobyrinate (R05177, EC 5.4.99.61). Catalysed by precorrin-8X/cobalt-precorrin-8 methylmutase: JHW48_01850.
Step 10: Hydrogenobyrinate => Hydrogenobyrinate a,c diamide. Hydrogenobyrinate + 2 L-Glutamine + 2 ATP + 2 H2O <=> Hydrogenobyrinate a,c diamide + 2 Orthophosphate + 2 L-Glutamate + 2 ADP (R05224, EC 6.3.5.9). Catalysed by cobyrinic acid a,c-diamide synthase: JHW48_01815.
Step 11: Hydrogenobyrinate a,c diamide => Cob(II)yrinate a,c diamide. Hydrogenobyrinate a,c diamide + Cobalt ion + ATP + H2O <=> Cob(II)yrinate a,c diamide + Orthophosphate + ADP + H+ (R05227, EC 6.6.1.2). Catalysed by cobaltochelatase CobN: cobN (JHW48_01860); cobaltochelatase CobS: cobS (JHW48_04140); cobaltochelatase CobT: cobT (JHW48_12555).

## Cobalamin biosynthesis, cobyrinate a,c-diamide => cobalamin (module M00122, complete in this genome)
Step 1: Cob(II)yrinate a,c diamide => Adenosyl cobyrinate a,c diamide. 2 ATP + 2 Cob(II)yrinate a,c diamide + [Reduced NADPH---hemoprotein reductase] <=> 2 Triphosphate + 2 Adenosyl cobyrinate a,c diamide + [Oxidized NADPH---hemoprotein reductase] (R12184, EC 2.5.1.17). Catalysed by cob(I)alamin adenosyltransferase: JHW48_03030; cob(I)alamin adenosyltransferase: cobO (JHW48_01875).
Step 2: Adenosyl cobyrinate a,c diamide => Adenosyl cobyrinate hexaamide. Adenosyl cobyrinate a,c diamide + 4 L-Glutamine + 4 ATP + 4 H2O <=> Adenosyl cobyrinate hexaamide + 4 L-Glutamate + 4 Orthophosphate + 4 ADP (R05225, EC 6.3.5.10). Catalysed by adenosylcobyric acid synthase: JHW48_05250.
Step 3: Adenosyl cobyrinate hexaamide => Adenosyl cobinamide. ATP + Adenosyl cobyrinate hexaamide + (R)-1-Aminopropan-2-ol <=> ADP + Orthophosphate + Adenosyl cobinamide (R07302, EC 6.3.1.10). Catalysed by cobalamin biosynthesis protein CobC: JHW48_04065; adenosylcobinamide-phosphate synthase: cobD (JHW48_10125).
Step 4: Adenosyl cobinamide => Adenosyl cobinamide phosphate. Adenosyl cobinamide + ATP <=> Adenosyl cobinamide phosphate + ADP (R05221, EC 2.7.1.156). Catalysed by adenosylcobinamide kinase / adenosylcobinamide-phosphate guanylyltransferase: cobU (JHW48_08885). Alternatively: Adenosyl cobinamide + GTP <=> Adenosyl cobinamide phosphate + GDP (R06558, EC 2.7.1.156). Catalysed by adenosylcobinamide kinase / adenosylcobinamide-phosphate guanylyltransferase: cobU.
- Alternative to steps 3-4: Adenosyl cobyrinate hexaamide => Adenosyl cobinamide phosphate. Adenosyl cobyrinate hexaamide + D-1-Aminopropan-2-ol O-phosphate + ATP <=> Adenosyl cobinamide phosphate + ADP + Orthophosphate (R06529, EC 6.3.1.10). Catalysed by cobalamin biosynthesis protein CobC: JHW48_04065; adenosylcobinamide-phosphate synthase: cobD.
Step 5: Adenosyl cobinamide phosphate => Adenosine-GDP-cobinamide. Adenosyl cobinamide phosphate + GTP <=> Adenosine-GDP-cobinamide + Diphosphate (R05222, EC 2.7.7.62). Catalysed by adenosylcobinamide kinase / adenosylcobinamide-phosphate guanylyltransferase: cobU.
Step 6: New starting compound: Dimethylbenzimidazole => N1-(5-Phospho-alpha-D-ribosyl)-5,6-dimethylbenzimidazole. Nicotinate D-ribonucleotide + Dimethylbenzimidazole <=> Nicotinate + N1-(5-Phospho-alpha-D-ribosyl)-5,6-dimethylbenzimidazole + H+ (R04148, EC 2.4.2.21). Catalysed by nicotinate-nucleotide--dimethylbenzimidazole phosphoribosyltransferase: cobT (JHW48_08890).
Step 7: N1-(5-Phospho-alpha-D-ribosyl)-5,6-dimethylbenzimidazole => alpha-Ribazole. N1-(5-Phospho-alpha-D-ribosyl)-5,6-dimethylbenzimidazole + H2O <=> alpha-Ribazole + Orthophosphate (R04594, EC 3.1.3.73). Catalysed by alpha-ribazole phosphatase: JHW48_10120.
Step 8: Adenosine-GDP-cobinamide + alpha-Ribazole => Cobamide coenzyme. Cobamide coenzyme + GMP <=> Adenosine-GDP-cobinamide + alpha-Ribazole (R05223, EC 2.7.8.26). Catalysed by adenosylcobinamide-GDP ribazoletransferase: JHW48_08895.

## Cobalamin biosynthesis, anaerobic, uroporphyrinogen III => sirohydrochlorin => cobyrinate a,c-diamide (module M00924, partly present)
Step 1: Uroporphyrinogen III => Precorrin 2. Reaction R03194 (cobA), as in step 1 of module M00925.
Step 2: Precorrin 2 => Sirohydrochlorin. Reaction R03947. No gene is listed for this step.
Step 3: Sirohydrochlorin => Cobalt-sirohydrochlorin. Reaction R05807. No gene is listed for this step.
Step 4: Cobalt-sirohydrochlorin => Cobalt-factor III. Cobalt-sirohydrochlorin + S-Adenosyl-L-methionine <=> Cobalt-factor III + S-Adenosyl-L-homocysteine (R05808, EC 2.1.1.151). Catalysed by precorrin-2/cobalt-factor-2 C20-methyltransferase: cobI.
Step 5: Cobalt-factor III => Cobalt-precorrin 4. S-Adenosyl-L-methionine + Cobalt-factor III + Reduced acceptor <=> S-Adenosyl-L-homocysteine + Cobalt-precorrin 4 + Acceptor (R11580, EC 2.1.1.272). Catalysed by precorrin-3B C17-methyltransferase / cobalt-factor III methyltransferase: cobJ.
Step 6: Cobalt-precorrin 4 => Cobalt-precorrin 5A. Cobalt-precorrin 4 + S-Adenosyl-L-methionine <=> Cobalt-precorrin 5A + S-Adenosyl-L-homocysteine (R05810, EC 2.1.1.271). Catalysed by precorrin-4/cobalt-precorrin-4 C11-methyltransferase: cobM.
Step 7: Cobalt-precorrin 5A => Cobalt-precorrin 5B. Cobalt-precorrin 5A + H2O <=> Cobalt-precorrin 5B + Acetaldehyde (R07772, EC 3.7.1.12). Catalysed by cobalt-precorrin 5A hydrolase: JHW48_01825.
Step 8: Cobalt-precorrin 5B => Cobalt-precorrin 6. Reaction R07773. No gene is listed for this step.
Step 9: Cobalt-precorrin 6 => Cobalt-dihydro-precorrin 6. Cobalt-precorrin 6 + NADH + H+ <=> Cobalt-dihydro-precorrin 6 + NAD+ (R05812, EC 1.3.1.106). Catalysed by precorrin-6A/cobalt-precorrin-6A reductase: JHW48_01835.
Step 10: Cobalt-dihydro-precorrin 6 => Cobalt-precorrin 7. Cobalt-dihydro-precorrin 6 + S-Adenosyl-L-methionine <=> Cobalt-precorrin 7 + S-Adenosyl-L-homocysteine + CO2 (R07774, EC 2.1.1.196). Catalysed by precorrin-6B C5,15-methyltransferase / cobalt-precorrin-6B C5,C15-methyltransferase: cbiT.
Step 11: Cobalt-precorrin 7 => Cobalt-precorrin 8. Cobalt-precorrin 7 + S-Adenosyl-L-methionine <=> Cobalt-precorrin 8 + S-Adenosyl-L-homocysteine (R07775, EC 2.1.1.289). Catalysed by precorrin-6B C5,15-methyltransferase / cobalt-precorrin-6B C5,C15-methyltransferase: cbiT.
Step 12: Cobalt-precorrin 8 <=> Cobyrinate (R05814, EC 5.4.99.60). Catalysed by precorrin-8X/cobalt-precorrin-8 methylmutase: JHW48_01850.
Step 13: Cobyrinate => Cob(II)yrinate a,c diamide. Cobyrinate + 2 L-Glutamine + 2 ATP + 2 H2O <=> Cob(II)yrinate a,c diamide + 2 L-Glutamate + 2 ADP + 2 Orthophosphate (R05815, EC 6.3.5.11). Catalysed by cobyrinic acid a,c-diamide synthase: JHW48_01815.

## Heme biosynthesis, plants and bacteria, glutamate => heme (module M00121, partly present)
Step 1: L-Glutamate => L-Glutamyl-tRNA(Glu). tRNA(Glu) + L-Glutamate + ATP <=> L-Glutamyl-tRNA(Glu) + Diphosphate + AMP (R05578, EC 6.1.1.17). Catalysed by glutamyl-tRNA synthetase: JHW48_02610, JHW48_13185.
Step 2: L-Glutamyl-tRNA(Glu) => (S)-4-Amino-5-oxopentanoate. Reaction R04109. No gene is listed for this step.
Step 3: (S)-4-Amino-5-oxopentanoate => 5-Aminolevulinate. Reaction R02272. No gene is listed for this step.
Step 4: 5-Aminolevulinate => Porphobilinogen. 2 5-Aminolevulinate <=> Porphobilinogen + 2 H2O (R00036, EC 4.2.1.24). Catalysed by porphobilinogen synthase: hemB (JHW48_03895).
Step 5: Porphobilinogen => Hydroxymethylbilane. 4 Porphobilinogen + H2O <=> Hydroxymethylbilane + 4 Ammonia (R00084, EC 2.5.1.61). Catalysed by hydroxymethylbilane synthase: hemC (JHW48_09825).
Step 6: Hydroxymethylbilane => Uroporphyrinogen III. Hydroxymethylbilane <=> Uroporphyrinogen III + H2O (R03165, EC 4.2.1.75). Catalysed by uroporphyrinogen-III synthase: JHW48_13975.
Step 7: Uroporphyrinogen III => Coproporphyrinogen III. Uroporphyrinogen III <=> Coproporphyrinogen III + 4 CO2 (R03197, EC 4.1.1.37). Catalysed by uroporphyrinogen decarboxylase: JHW48_09830.
Step 8: Coproporphyrinogen III => Protoporphyrinogen IX. Coproporphyrinogen III + Oxygen <=> Protoporphyrinogen IX + 2 CO2 + 2 H2O (R03220, EC 1.3.3.3). Catalysed by coproporphyrinogen III oxidase: hemF (JHW48_08270). Alternatively: Coproporphyrinogen III + 2 S-Adenosyl-L-methionine <=> Protoporphyrinogen IX + 2 CO2 + 2 L-Methionine + 2 5'-Deoxyadenosine (R06895, EC 1.3.98.3). Catalysed by oxygen-independent coproporphyrinogen III oxidase: hemN (JHW48_02535).
Step 9: Protoporphyrinogen IX => Protoporphyrin. Protoporphyrinogen IX + 3 Acceptor <=> Protoporphyrin + 3 Reduced acceptor (R12605, EC 1.3.99.-). Catalysed by protoporphyrinogen IX oxidase: JHW48_00230, JHW48_09055.
Step 10: Protoporphyrin => Heme. Protoporphyrin + Fe2+ <=> Heme + 2 H+ (R00310, EC 4.98.1.1). Catalysed by protoporphyrin/coproporphyrin ferrochelatase: JHW48_13375.

## Further reactions
- Coproporphyrin III => Fe-coproporphyrin III. Fe-coproporphyrin III + 2 H+ <=> Coproporphyrin III + Fe2+ (R11329, EC 4.99.1.9). Catalysed by protoporphyrin/coproporphyrin ferrochelatase: JHW48_13375.
- Glycine => 5-Aminolevulinate. Succinyl-CoA + Glycine <=> 5-Aminolevulinate + CoA + CO2 (R00830, EC 2.3.1.37). Catalysed by 5-aminolevulinate synthase: hemA (JHW48_04230).
- Cob(I)yrinate a,c diamide => Adenosyl cobyrinate a,c diamide. Cob(I)yrinate a,c diamide + ATP <=> Adenosyl cobyrinate a,c diamide + Triphosphate (R05220, EC 2.5.1.17). Catalysed by cob(I)alamin adenosyltransferase: JHW48_03030; cob(I)alamin adenosyltransferase: cobO.
- Uroporphyrinogen I => Coproporphyrinogen I. Uroporphyrinogen I <=> Coproporphyrinogen I + 4 CO2 (R04972, EC 4.1.1.37). Catalysed by uroporphyrinogen decarboxylase: JHW48_09830.
- Fe2+ => Fe3+. Oxygen + 4 Fe2+ + 4 H+ <=> 4 Fe3+ + 2 H2O (R00078, EC 1.16.3.1). Catalysed by bacterioferritin: bfr (JHW48_06425).
- Heme => Heme O. Heme + H2O + trans,trans-Farnesyl diphosphate <=> Heme O + Diphosphate (R07411, EC 2.5.1.141). Catalysed by heme o synthase: JHW48_12625.
- Heme O => Heme A. Heme O + H2O + 2 Acceptor <=> Heme A + 2 Reduced acceptor (R07412, EC 1.17.99.9). Catalysed by heme a synthase: JHW48_10845.
- Cob(I)alamin => Cobamide coenzyme. ATP + Cob(I)alamin <=> Triphosphate + Cobamide coenzyme (R01492, EC 2.5.1.17). Catalysed by cob(I)alamin adenosyltransferase: JHW48_03030; cob(I)alamin adenosyltransferase: cobO.
- Cobinamide => Adenosyl cobinamide. ATP + Cobinamide <=> Triphosphate + Adenosyl cobinamide (R07268, EC 2.5.1.17). Catalysed by cob(I)alamin adenosyltransferase: JHW48_03030; cob(I)alamin adenosyltransferase: cobO.

## Modules complete in this genome
- Cobalamin biosynthesis, cobyrinate a,c-diamide => cobalamin (M00122)
- Cobalamin biosynthesis, aerobic, uroporphyrinogen III => precorrin 2 => cobyrinate a,c-diamide (M00925)
